Oxidoreductases: acting on the aldehyde or oxo group of donors (EC 1.2) in the metabolic network seed_Seed243274_1 of Thermotoga maritima (strain ATCC 43589 / DSM 3109 / JCM 10099 / NBRC 100826 / MSB8)

- glycolaldehyde:NAD+ oxidoreductase (rxn00979): NADH + 2 H(+) + glycolate <=> NAD(+) + glycolaldehyde + H2O [cytoplasm]. EC 1.2.1.3, 1.2.1.21, 1.2.1.19, 1.2.1.5
- pyruvate:thiamin diphosphate acetaldehydetransferase (decarboxylating) (rxn00011): H(+) + pyruvate + thiamine diphosphate => CO2 + 2-(1-hydroxyethyl)thiamine diphosphate [cytoplasm]. Genes: peg.542 and peg.543. EC 1.2.4.1, 2.2.1.6, 4.1.1.1
- pyruvate ferredoxin oxidoreductase (rxn05938): acetyl-CoA + CO2 + a reduced ferredoxin [iron-sulfur] cluster <=> CoA + an oxidized ferredoxin [iron-sulfur] cluster + pyruvate [cytoplasm]. Genes: peg.15 and peg.16 and peg.17 and peg.18. EC 1.2.7.1
- (S)-2-Amino-6-oxohexanoate hydro-lyase (spontaneous) (rxn01664): (S)-2-amino-6-oxohexanoate => H(+) + L-1-piperideine-6-carboxylate + H2O [cytoplasm]. EC 1.2.1.31, 1.4.1.18
- 2-oxoglutarate synthase (rev) (rxn05939): succinyl-CoA + CO2 + a reduced ferredoxin [iron-sulfur] cluster <=> CoA + 2-oxoglutarate + an oxidized ferredoxin [iron-sulfur] cluster [cytoplasm]. Genes: (peg.1154 and peg.1155) or (peg.399 and peg.400) or peg.870. EC 1.2.7.3
- acetaldehyde:NAD+ oxidoreductase (CoA-acetylating) (rxn00171): acetyl-CoA + NADH + H(+) <=> CoA + NAD(+) + acetaldehyde [cytoplasm]. Genes: peg.111. EC 1.2.1.10
- D-glyceraldehyde-3-phosphate:NAD+ oxidoreductase (phosphorylating) (rxn00781): (2R)-3-phospho-glyceroyl phosphate + NADH + H(+) <=> NAD(+) + D-glyceraldehyde 3-phosphate + phosphate [cytoplasm]. Genes: peg.681. EC 1.2.1.12, 1.2.1.59
- N-acetyl-L-glutamate-5-semialdehyde:NADP+ 5-oxidoreductase (phosphrylating) (rxn02465): NADPH + N-acetyl-L-glutamyl 5-phosphate + H(+) => N-acetyl-L-glutamate 5-semialdehyde + NADP(+) + phosphate [cytoplasm]. Genes: peg.1763. EC 1.2.1.38
- L-Aspartate-4-semialdehyde:NADP+ oxidoreductase (phosphorylating) (rxn01643): 4-phospho-L-aspartate + NADPH + H(+) => NADP(+) + L-aspartate 4-semialdehyde + phosphate [cytoplasm]. Genes: peg.1507. EC 1.2.1.11
- D-erythrose 4-phosphate:NAD+ oxidoreductase (rxn01331): NADH + 4-phospho-D-erythronate + 2 H(+) <=> NAD(+) + D-erythrose 4-phosphate + H2O [cytoplasm]. Genes: peg.681. EC 1.2.1.72
- L-glutamate-5-semialdehyde:NADP+ 5-oxidoreductase (phosphorylating) (rxn02373): L-glutamyl 5-phosphate + NADPH + H(+) => L-glutamate 5-semialdehyde + NADP(+) + phosphate [cytoplasm]. Genes: peg.289. EC 1.2.1.41
